# Biotin metabolism - Mycolicibacterium chitae
KEGG pathway mcht00780
Organism: Mycolicibacterium chitae (Prokaryotes > Bacteria > Actinomycetota > Mycolicibacterium)
Genes are placed on KEGG's reference pathway by orthology. The organism may not use every step.
Class: Metabolism > Metabolism of cofactors and vitamins

Biotin biosynthesis, pimeloyl-ACP/CoA => biotin (module M00123, complete in this genome)
(1) Pimeloyl-[acyl-carrier protein] => 8-Amino-7-oxononanoate. Pimeloyl-[acyl-carrier protein] + L-Alanine <=> 8-Amino-7-oxononanoate + Acyl-carrier protein + CO2 (R10124, EC 2.3.1.47). Catalysed by 8-amino-7-oxononanoate synthase: bioF (MCHIJ_40660).
(2) New starting compound: Pimeloyl-CoA => 8-Amino-7-oxononanoate. Pimeloyl-CoA + L-Alanine <=> 8-Amino-7-oxononanoate + CoA + CO2 (R03210, EC 2.3.1.47). Catalysed by 8-amino-7-oxononanoate synthase: bioF.
(3) 8-Amino-7-oxononanoate => 7,8-Diaminononanoate. S-Adenosyl-L-methionine + 8-Amino-7-oxononanoate <=> S-Adenosyl-4-methylthio-2-oxobutanoate + 7,8-Diaminononanoate (R03231, EC 2.6.1.62). Catalysed by adenosylmethionine---8-amino-7-oxononanoate aminotransferase: bioA (MCHIJ_40670).
(4) 7,8-Diaminononanoate => Dethiobiotin. ATP + 7,8-Diaminononanoate + CO2 <=> ADP + Orthophosphate + Dethiobiotin (R03182, EC 6.3.3.3). Catalysed by dethiobiotin synthetase: bioD (MCHIJ_40650).
(5) Dethiobiotin => Biotin. Dethiobiotin + Sulfur donor + 2 S-Adenosyl-L-methionine + 2 e- + 2 H+ <=> Biotin + 2 L-Methionine + 2 5'-Deoxyadenosine (R01078, EC 2.8.1.6). Catalysed by biotin synthase: bioB (MCHIJ_40620).

Further reactions
* Malonyl-[acp] methyl ester => 3-Ketoglutaryl-[acp] methyl ester. Malonyl-[acp] methyl ester + Malonyl-[acyl-carrier protein] <=> 3-Ketoglutaryl-[acp] methyl ester + CO2 + Acyl-carrier protein (R10115, EC 2.3.1.179). Catalysed by 3-oxoacyl-[acyl-carrier-protein] synthase II: fabF-1 (MCHIJ_11790).
* 3-Ketoglutaryl-[acp] methyl ester => 3-Hydroxyglutaryl-[acp] methyl ester. 3-Ketoglutaryl-[acp] methyl ester + NADPH + H+ <=> 3-Hydroxyglutaryl-[acp] methyl ester + NADP+ (R10116, EC 1.1.1.100). Catalysed by 3-oxoacyl-[acyl-carrier protein] reductase: MCHIJ_09360, MCHIJ_19480, fabG_4 (MCHIJ_20880), MCHIJ_21010, MCHIJ_23200, MCHIJ_27750, MCHIJ_27820, MCHIJ_28870, MCHIJ_44350, MCHIJ_51040, MCHIJ_52550, MCHIJ_00140, MCHIJ_01800, MCHIJ_02250, MCHIJ_02300, fabG4 (MCHIJ_06920), MCHIJ_08690, MCHIJ_11800, MCHIJ_13670.
* Glutaryl-[acp] methyl ester => 3-Ketopimeloyl-[acp] methyl ester. Glutaryl-[acp] methyl ester + Malonyl-[acyl-carrier protein] <=> 3-Ketopimeloyl-[acp] methyl ester + CO2 + Acyl-carrier protein (R10119, EC 2.3.1.179). Catalysed by 3-oxoacyl-[acyl-carrier-protein] synthase II: fabF-1.
* 3-Ketopimeloyl-[acp] methyl ester => 3-Hydroxypimeloyl-[acp] methyl ester. 3-Ketopimeloyl-[acp] methyl ester + NADPH + H+ <=> 3-Hydroxypimeloyl-[acp] methyl ester + NADP+ (R10120, EC 1.1.1.100). Catalysed by 3-oxoacyl-[acyl-carrier protein] reductase: MCHIJ_09360, MCHIJ_19480, fabG_4, MCHIJ_21010, MCHIJ_23200, MCHIJ_27750, MCHIJ_27820, MCHIJ_28870, MCHIJ_44350, MCHIJ_51040, MCHIJ_52550, MCHIJ_00140, MCHIJ_01800, MCHIJ_02250, MCHIJ_02300, fabG4, MCHIJ_08690, MCHIJ_11800, MCHIJ_13670.
* 8-Amino-7-(carboxyamino)nonanoate => Dethiobiotin. 8-Amino-7-(carboxyamino)nonanoate + ATP <=> Dethiobiotin + ADP + Orthophosphate (R12934, EC 6.3.3.3). Catalysed by dethiobiotin synthetase: bioD.
* Biotin => Biotinyl-5'-AMP. ATP + Biotin <=> Diphosphate + Biotinyl-5'-AMP (R01074, EC 6.3.4.15). Catalysed by BirA family transcriptional regulator, biotin operon repressor / biotin---[acetyl-CoA-carboxylase] ligase: MCHIJ_50280.
* Biotinyl-5'-AMP => Holo-[carboxylase]. Biotinyl-5'-AMP + Apo-[carboxylase] <=> AMP + Holo-[carboxylase] (R05145, EC 6.3.4.15). Catalysed by BirA family transcriptional regulator, biotin operon repressor / biotin---[acetyl-CoA-carboxylase] ligase: MCHIJ_50280.

Modules complete in this genome
* Biotin biosynthesis, pimeloyl-ACP/CoA => biotin (M00123)
